One subsystem of EMBL GEMs Mycoplasma suis str Illinois, a genome-scale metabolic model of Mycoplasma suis str Illinois: 8 reactions and 3 genes.
The model file names no subsystems; reactions are grouped by the subsystem or pathway that their identifiers have in BiGG, VMH, KEGG or MetaCyc, so a group may be only a fragment of its pathway.

1. Aminoimidazole riboside facilitated transport periplasm
   Aminoimidazole-riboside [periplasm] <=> Aminoimidazole-riboside [cytosol]

2. Chitobiose transport via PEP:Pyr PTS (periplasm)
   Phosphoenolpyruvate [cytosol] + N,N'-diacetylchitobiose [periplasm] => Diacetylchitobiose-6-phosphate [cytosol] + Pyruvate [cytosol]
   Genes: WP_013609889.1

3. D-glucose transport via PEP:Pyr PTS (periplasm)
   Phosphoenolpyruvate [cytosol] + D-Glucose [periplasm] => D-Glucose 6-phosphate [cytosol] + Pyruvate [cytosol]
   Genes: WP_013608718.1 and WP_013609869.1

4. H2O transport via diffusion (periplasm)
   H2O [periplasm] <=> H2O [cytosol]
   Genes: none (spontaneous)

5. H2s transport (periplasm)
   Hydrogen sulfide [cytosol] => Hydrogen sulfide [periplasm]
   Genes: none (spontaneous)

6. NMN permease (periplasm)
   NMN [periplasm] => NMN [cytosol]

7. L-Prolinylglycine (Pro-Gly) transport via ABC system (periplasm)
   ATP [cytosol] + H2O [cytosol] + L-Prolinylglycine [periplasm] => ADP [cytosol] + H+ [cytosol] + Phosphate [cytosol] + L-Prolinylglycine [cytosol]

8. L-proline reversible transport via proton symport (periplasm)
   H+ [periplasm] + L-Proline [periplasm] <=> H+ [cytosol] + L-Proline [cytosol]

Subsystem: Transport, Inner Membrane